Organism: Ruminococcus champanellensis 18P13 = JCM 17042. Proteins placed by automatic annotation (unreviewed entries).

Member: dTDP-4-dehydrorhamnose 3,5-epimerase (EC 5.1.3.13). Genes: RUM_01060 (D4L9T1)
  dTDP-4-dehydro-6-deoxy-alpha-D-glucose = dTDP-4-dehydro-beta-L-rhamnose [RHEA:16969]
Other members. Genes: RUM_01070 (D4L9T2)

Pathway: dTDP-L-rhamnose biosynthesis (carbohydrate biosynthesis) in Ruminococcus champanellensis 18P13 = JCM 17042.
